UDP-N-acetyl-alpha-D-glucosamine biosynthesis in Deinococcus aerius

Class: Nucleotide-sugar biosynthesis. Proteins placed by automatic annotation (unreviewed entries).

Sub-pathway: UDP-N-acetyl-alpha-D-glucosamine from N-acetyl-alpha-D-glucosamine 1-phosphate
Step 1 of 1: UDP-N-acetylglucosamine diphosphorylase (EC 2.7.7.23); glucosamine-1-phosphate N-acetyltransferase (EC 2.3.1.157). Genes: glmU (DAERI_050100, A0A2I9DKZ7)
  N-acetyl-alpha-D-glucosamine 1-phosphate + UTP + H(+) = UDP-N-acetyl-alpha-D-glucosamine + diphosphate [RHEA:13509]
  alpha-D-glucosamine 1-phosphate + acetyl-CoA = N-acetyl-alpha-D-glucosamine 1-phosphate + CoA + H(+) [RHEA:13725]
